Organism: Lupinus albus
Source: MapMan bin assignment (PLAZA 5.0)

Genes assigned to this bin (2):
- Lalb_Chr14g0369691
- Lalb_Chr24g0398791

MapMan bin: Cell cycle organisation > organelle division > plastid division > FtsZ ring placement > assembly regulator (ARC6)
Identifier: 13.6.1.2.5
Parent bin: Cell cycle organisation > organelle division > plastid division > FtsZ ring placement
